A KEGG organism pathway
Organism: Metapseudomonas lalkuanensis (Prokaryotes > Bacteria > other Gammaproteobacteria > Metapseudomonas)
Genes are placed on KEGG's reference pathway by orthology. The organism may not use every step.

[Reactions]
  Malonyl-CoA + Acyl-carrier protein => Malonyl-[acyl-carrier protein]. Malonyl-CoA + Acyl-carrier protein <=> CoA + Malonyl-[acyl-carrier protein] (R01626, EC 2.3.1.39). Catalysed by [acyl-carrier-protein] S-malonyltransferase: fabD (FXN65_18620).
  Apo-[acyl-carrier protein] => Acyl-carrier protein. CoA + Apo-[acyl-carrier protein] <=> Adenosine 3',5'-bisphosphate + Acyl-carrier protein (R01625, EC 2.7.8.7). Catalysed by enterobactin synthetase component D / holo-[acyl-carrier protein] synthase: FXN65_19680.

[Other genes on the map]
  /: holo-[acyl-carrier protein] synthase [EC:6.3.2.14 2.7.8.7]
  FXN65_13965: acyl carrier protein [K02078]
  acpP (FXN65_18610): acyl carrier protein [K02078]

The pathway described above: Mycolic acid biosynthesis - Metapseudomonas lalkuanensis
KEGG pathway plal00074
Class: Metabolism > Lipid metabolism
